MapMan bin: Nucleotide metabolism > purines > ribonucleotide (RN) anabolism > adenylosuccinate lyase
Species: Carica papaya
Database: MapMan bin assignment (PLAZA 5.0)
Identifier: 6.1.1.8
Parent bin: Nucleotide metabolism > purines > ribonucleotide (RN) anabolism

Genes assigned to this bin (1):
- Cpa.g.sc19.222
